Organism: Novosphingobium pentaromativorans US6-1. Proteins placed by automatic annotation (unreviewed entries).

Sub-pathway: IMP from 5-formamido-1-(5-phospho-D-ribosyl)imidazole-4-carboxamide
Step 1 of 1: IMP cyclohydrolase (EC 3.5.4.10); phosphoribosylaminoimidazolecarboxamide formyltransferase (EC 2.1.2.3). Genes: purH (NSU_1894, G6EC23)
  IMP + H2O = 5-formamido-1-(5-phospho-D-ribosyl)imidazole-4-carboxamide [RHEA:18445]
  (6R)-10-formyltetrahydrofolate + 5-amino-1-(5-phospho-beta-D-ribosyl)imidazole-4-carboxamide = 5-formamido-1-(5-phospho-D-ribosyl)imidazole-4-carboxamide + (6S)-5,6,7,8-tetrahydrofolate [RHEA:22192]

Sub-pathway: N(1)-(5-phospho-D-ribosyl)glycinamide from 5-phospho-alpha-D-ribose 1-diphosphate
Step 1 of 2: amidophosphoribosyltransferase (EC 2.4.2.14). Genes: purF (NSU_3872, G6EHQ1)
  5-phospho-beta-D-ribosylamine + L-glutamate + diphosphate = 5-phospho-alpha-D-ribose 1-diphosphate + L-glutamine + H2O [RHEA:14905]
Step 2 of 2: phosphoribosylamine--glycine ligase (EC 6.3.4.13). Genes: purD (NSU_1649, G6EBC8)
  5-phospho-beta-D-ribosylamine + glycine + ATP = N(1)-(5-phospho-beta-D-ribosyl)glycinamide + ADP + phosphate + H(+) [RHEA:17453]

Sub-pathway: N(2)-formyl-N(1)-(5-phospho-D-ribosyl)glycinamide from N(1)-(5-phospho-D-ribosyl)glycinamide (10-formyl THF route)
Step 1 of 1: phosphoribosylglycinamide formyltransferase 1 (EC 2.1.2.2). Genes: purN (NSU_0390, G6E7R9)
  N(1)-(5-phospho-beta-D-ribosyl)glycinamide + (6R)-10-formyltetrahydrofolate = N(2)-formyl-N(1)-(5-phospho-beta-D-ribosyl)glycinamide + (6S)-5,6,7,8-tetrahydrofolate + H(+) [RHEA:15053]

Sub-pathway: 5-amino-1-(5-phospho-D-ribosyl)imidazole from N(2)-formyl-N(1)-(5-phospho-D-ribosyl)glycinamide
Step 1 of 2: phosphoribosylformylglycinamidine synthase (EC 6.3.5.3). Genes: purL (NSU_0057, G6E6T6), purS (NSU_0382, G6E7R2)
  N(2)-formyl-N(1)-(5-phospho-beta-D-ribosyl)glycinamide + L-glutamine + ATP + H2O = 2-formamido-N(1)-(5-O-phospho-beta-D-ribosyl)acetamidine + L-glutamate + ADP + phosphate + H(+) [RHEA:17129]
Step 1 of 2: phosphoribosylformylglycinamidine synthase (EC 6.3.5.3); glutaminase (EC 3.5.1.2). Genes: purQ (NSU_0383, G6E7R1)
  N(2)-formyl-N(1)-(5-phospho-beta-D-ribosyl)glycinamide + L-glutamine + ATP + H2O = 2-formamido-N(1)-(5-O-phospho-beta-D-ribosyl)acetamidine + L-glutamate + ADP + phosphate + H(+) [RHEA:17129]
  L-glutamine + H2O = L-glutamate + NH4(+) [RHEA:15889]
Step 2 of 2: phosphoribosylformylglycinamidine cyclo-ligase (EC 6.3.3.1). Genes: purM (NSU_0389, G6E7R8)
  2-formamido-N(1)-(5-O-phospho-beta-D-ribosyl)acetamidine + ATP = 5-amino-1-(5-phospho-beta-D-ribosyl)imidazole + ADP + phosphate + H(+) [RHEA:23032]

Sub-pathway: 5-amino-1-(5-phospho-D-ribosyl)imidazole-4-carboxylate from 5-amino-1-(5-phospho-D-ribosyl)imidazole (N5-CAIR route)
Step 1 of 2: 5-(carboxyamino)imidazole ribonucleotide synthase (EC 6.3.4.18). Genes: purK (NSU_1767, G6EBP6)
  5-amino-1-(5-phospho-beta-D-ribosyl)imidazole + hydrogencarbonate + ATP = 5-carboxyamino-1-(5-phospho-D-ribosyl)imidazole + ADP + phosphate + 2 H(+) [RHEA:19317]
Step 2 of 2: 5-(carboxyamino)imidazole ribonucleotide mutase (EC 5.4.99.18). Genes: purE (NSU_1768, G6EBP7)
  5-carboxyamino-1-(5-phospho-D-ribosyl)imidazole + H(+) = 5-amino-1-(5-phospho-D-ribosyl)imidazole-4-carboxylate [RHEA:13193]

Sub-pathway: 5-amino-1-(5-phospho-D-ribosyl)imidazole-4-carboxamide from 5-amino-1-(5-phospho-D-ribosyl)imidazole-4-carboxylate
Step 1 of 2: phosphoribosylaminoimidazolesuccinocarboxamide synthase (EC 6.3.2.6). Genes: purC (NSU_0373, G6E7Q2)
  5-amino-1-(5-phospho-D-ribosyl)imidazole-4-carboxylate + L-aspartate + ATP = (2S)-2-[5-amino-1-(5-phospho-beta-D-ribosyl)imidazole-4-carboxamido]succinate + ADP + phosphate + 2 H(+) [RHEA:22628]
Step 2 of 2: adenylosuccinate lyase (EC 4.3.2.2). Genes: NSU_3904 (G6EHT3)
  N(6)-(1,2-dicarboxyethyl)-AMP = fumarate + AMP [RHEA:16853]
  (2S)-2-[5-amino-1-(5-phospho-beta-D-ribosyl)imidazole-4-carboxamido]succinate = 5-amino-1-(5-phospho-beta-D-ribosyl)imidazole-4-carboxamide + fumarate [RHEA:23920]

Sub-pathway: formate from 10-formyl-5,6,7,8-tetrahydrofolate
Step 1 of 1: formyltetrahydrofolate deformylase (EC 3.5.1.10). Genes: purU (NSU_1302, G6EAX8), purU (NSU_3767, G6EHE6)
  (6R)-10-formyltetrahydrofolate + H2O = (6S)-5,6,7,8-tetrahydrofolate + formate + H(+) [RHEA:19833]

Pathway: IMP biosynthesis via de novo pathway (purine metabolism) in Novosphingobium pentaromativorans US6-1.
